GMP biosynthesis in Amedibacillus dolichus

Class: Purine metabolism. Proteins placed by automatic annotation (unreviewed entries).

Sub-pathway: GMP from XMP (L-Gln route)
Step 1 of 1: GMP synthase (glutamine-hydrolyzing) (EC 6.3.5.2). Genes: guaA (DWZ83_05555, A0A415PF14)
  XMP + L-glutamine + ATP + H2O = GMP + L-glutamate + AMP + diphosphate + 2 H(+) [RHEA:11680]

Not placed at a step:
Other members. Genes: DWZ83_07475 (A0A415P9I6)
